# Fructose and mannose metabolism - Sphingobium indicum UT26S
KEGG pathway sjp00051
Organism: Sphingobium indicum UT26S (Prokaryotes > Bacteria > Alphaproteobacteria > Sphingobium)
Projected from a reference pathway through KEGG orthologs, so not all of it need apply to this organism.
Class: Metabolism > Carbohydrate metabolism

[GDP-Man biosynthesis, Fru-6P => GDP-Man (module M01000, complete in this genome)]
(1) D-Fructose 6-phosphate <=> D-Mannose 6-phosphate. D-Mannose 6-phosphate <=> D-Fructose 6-phosphate (R00772, EC 5.3.1.8). Catalysed by mannose-6-phosphate isomerase: manA (SJA_C1-30110), manA (SJA_C1-30480); mannose-1-phosphate guanylyltransferase / mannose-6-phosphate isomerase: manC (SJA_C1-33250).
(2) D-Mannose 6-phosphate <=> D-Mannose 1-phosphate (R01818, EC 5.4.2.8). Catalysed by phosphomannomutase: manB (SJA_C1-30130), manB (SJA_C1-35240).
(3) D-Mannose 1-phosphate => GDP-mannose. GTP + D-Mannose 1-phosphate <=> Diphosphate + GDP-mannose (R00885, EC 2.7.7.13). Catalysed by mannose-1-phosphate guanylyltransferase: manC (SJA_C1-30120); mannose-1-phosphate guanylyltransferase / mannose-6-phosphate isomerase: manC.

[GDP-6-deoxy-Tal biosynthesis, GDP-Man => GDP-6-deoxy-Tal (module M01019, complete in this genome)]
(1) GDP-mannose => GDP-4-dehydro-6-deoxy-D-mannose. GDP-mannose <=> GDP-4-dehydro-6-deoxy-D-mannose + H2O (R00888, EC 4.2.1.47). Catalysed by GDPmannose 4,6-dehydratase: gmd (SJA_C1-30270).
(2) GDP-4-dehydro-6-deoxy-D-mannose => GDP-6-deoxy-D-talose. GDP-6-deoxy-D-talose + NAD+ <=> GDP-4-dehydro-6-deoxy-D-mannose + NADH + H+ (R03396, EC 1.1.1.135). Catalysed by GDP-6-deoxy-D-talose 4-dehydrogenase: SJA_C1-30290. Alternatively: GDP-6-deoxy-D-talose + NADP+ <=> GDP-4-dehydro-6-deoxy-D-mannose + NADPH + H+ (R03398, EC 1.1.1.135). Catalysed by GDP-6-deoxy-D-talose 4-dehydrogenase: SJA_C1-30290.

[Further reactions]
* D-Fructose => D-Fructose 6-phosphate. ATP + D-Fructose <=> ADP + D-Fructose 6-phosphate (R00760, EC 2.7.1.4). Catalysed by fructokinase: scrK (SJA_C1-30450).
* D-Fructose 1,6-bisphosphate => D-Fructose 6-phosphate. D-Fructose 1,6-bisphosphate + H2O <=> D-Fructose 6-phosphate + Orthophosphate (R00762, EC 3.1.3.11). Catalysed by fructose-1,6-bisphosphatase I: fbp (SJA_C1-11490); fructose-1,6-bisphosphatase II / sedoheptulose-1,7-bisphosphatase: glpX (SJA_C1-07270).
* D-Fructose 1,6-bisphosphate <=> D-Glyceraldehyde 3-phosphate. D-Fructose 1,6-bisphosphate <=> Glycerone phosphate + D-Glyceraldehyde 3-phosphate (R01068, EC 4.1.2.13). Catalysed by fructose-bisphosphate aldolase, class I: fbaB (SJA_C1-13130).
* D-Glyceraldehyde 3-phosphate <=> Glycerone phosphate (R01015, EC 5.3.1.1). Catalysed by triosephosphate isomerase (TIM): tpiA (SJA_C1-16120).
* D-Fructose 1-phosphate <=> Glycerone phosphate + D-Glyceraldehyde (R02568, EC 4.1.2.13). Catalysed by fructose-bisphosphate aldolase, class I: fbaB.
* D-Mannose => D-Mannose 6-phosphate. Protein N(pi)-phospho-L-histidine + D-Mannose <=> Protein histidine + D-Mannose 6-phosphate (R02630, EC 2.7.1.191). Catalysed by mannose PTS system EIIA component: SJA_C1-10760.
* D-Allose 6-phosphate <=> D-Allulose 6-phosphate (R09030, EC 5.3.1.6). Catalysed by ribose 5-phosphate isomerase B: rpiB (SJA_C1-21780).
* D-Mannitol 1-phosphate <=> Mannitol. D-Mannitol 1-phosphate + H2O <=> Mannitol + Orthophosphate (R02167, EC 3.1.3.22). Catalysed by mannitol-1-/sugar-/sorbitol-6-phosphatase: SJA_C2-00870.

[Compounds on the reference map, across all species]
D-Fructose 6-phosphate; D-Fructose; GDP-mannose; Glycerone phosphate; D-Glyceraldehyde 3-phosphate; D-Mannose; (S)-Lactate; L-Sorbose; alpha-D-Glucose; D-Mannose 6-phosphate; GDP-L-fucose; D-Fructose 1,6-bisphosphate; Mannitol; (S)-Lactaldehyde; Mannan; L-Rhamnose; D-Glyceraldehyde; D-Mannose 1-phosphate; D-Mannitol 1-phosphate; beta-D-Fructose 2,6-bisphosphate; D-Sorbitol; L-Rhamnulose; GDP-D-mannuronate; L-Fucose; D-Fructose 1-phosphate; Sorbitol 6-phosphate; L-Fuculose 1-phosphate; L-Rhamnulose 1-phosphate; GDP-4-dehydro-6-deoxy-D-mannose; Fructan; D-Allose; L-Fuconate; L-Fuculose; (Alginate)n; L-Rhamnonate; L-Rhamnofuranose; 1,4-beta-D-Mannan; Sorbose 1-phosphate; D-Allose 6-phosphate; GDP-6-deoxy-D-talose; L-Fucose 1-phosphate; L-Rhamnono-1,4-lactone; GDP-6-deoxy-D-mannose; beta-D-Fructose 2-phosphate; 2-Dehydro-3-deoxy-L-fuconate; 2-Dehydro-3-deoxy-L-rhamnonate; (beta-D-Mannuronate)n; Oligouronide with 4-deoxy-alpha-L-erythro-hex-4-enopyranuronosyl group; ADP-mannose; 2-(alpha-D-Mannosyl)-3-phosphoglycerate; 2-O-(alpha-D-Mannosyl)-D-glycerate; L-Fucono-1,5-lactone; D-Allulose 6-phosphate; 2,4-Diketo-3-deoxy-L-fuconate; beta-L-Fucopyranose

[Modules complete in this genome]
* GDP-Man biosynthesis, Fru-6P => GDP-Man (M01000)
* GDP-6-deoxy-Tal biosynthesis, GDP-Man => GDP-6-deoxy-Tal (M01019)

[Related pathways]
* Glycolysis / Gluconeogenesis; Galactose metabolism; Ascorbate and aldarate metabolism; Amino sugar and nucleotide sugar metabolism; Pyruvate metabolism
